Organism: Marine Group I thaumarchaeote SCGC AAA799-P11. Proteins placed by automatic annotation (unreviewed entries).

Sub-pathway: AMP from IMP
Step 1 of 2: adenylosuccinate synthase (EC 6.3.4.4). Genes: purA (AAA799P11_00641, A0A087S1P8)
  IMP + L-aspartate + GTP = N(6)-(1,2-dicarboxyethyl)-AMP + GDP + phosphate + 2 H(+) [RHEA:15753]

Pathway: AMP biosynthesis via de novo pathway (purine metabolism) in Marine Group I thaumarchaeote SCGC AAA799-P11.
